Pathway: Fructose and mannose metabolism - Lathyrus oleraceus (garden pea)
KEGG pathway psat00051
Organism: Lathyrus oleraceus (garden pea) (Eukaryotes > Plants > Eudicots > Pea family)
Genes are placed on KEGG's reference pathway by orthology. The organism may not use every step.
Class: Metabolism > Carbohydrate metabolism

GDP-Man biosynthesis, Man => GDP-Man (module M01015, complete in this genome)
1. D-Mannose => D-Mannose 6-phosphate. ATP + D-Mannose <=> ADP + D-Mannose 6-phosphate (R01326, EC 2.7.1.1). Catalysed by hexokinase: 127117833, 127093468, 127120834, 127076471, 127101022.
2. D-Mannose 6-phosphate <=> D-Mannose 1-phosphate (R01818, EC 5.4.2.8). Catalysed by phosphomannomutase: 127127122.
3. D-Mannose 1-phosphate => GDP-mannose. GTP + D-Mannose 1-phosphate <=> Diphosphate + GDP-mannose (R00885, EC 2.7.7.13). Catalysed by mannose-1-phosphate guanylyltransferase: 127118264, 127122864, 127083579, 127083870.

GDP-L-Fuc biosynthesis, GDP-Man => GDP-L-Fuc (module M01016, complete in this genome)
1. GDP-mannose => GDP-4-dehydro-6-deoxy-D-mannose. GDP-mannose <=> GDP-4-dehydro-6-deoxy-D-mannose + H2O (R00888, EC 4.2.1.47). Catalysed by GDPmannose 4,6-dehydratase: 127120159.
2. GDP-4-dehydro-6-deoxy-D-mannose => GDP-L-fucose. GDP-L-fucose + NADP+ <=> GDP-4-dehydro-6-deoxy-D-mannose + NADPH + H+ (R05692, EC 1.1.1.271). Catalysed by GDP-L-fucose synthase: 127127373.

Further reactions
- D-Fructose 6-phosphate <=> D-Mannose 6-phosphate. D-Mannose 6-phosphate <=> D-Fructose 6-phosphate (R00772, EC 5.3.1.8). Catalysed by mannose-6-phosphate isomerase: 127128726.
- D-Fructose => D-Fructose 6-phosphate. ATP + D-Fructose <=> ADP + D-Fructose 6-phosphate (R00760, EC 2.7.1.1, 2.7.1.4). Catalysed by hexokinase: 127117833, 127093468, 127120834, 127076471, 127101022; fructokinase: 127087276, 127118305, 127118897, 127074512, 127093370, 127093511, 127125496, 127100417, 127080934, 127082550, 127101897, 127128182, 127128547, 127130454, 127107329.
- D-Fructose 6-phosphate => D-Fructose 1,6-bisphosphate. ATP + D-Fructose 6-phosphate <=> ADP + D-Fructose 1,6-bisphosphate (R00756, EC 2.7.1.11). Catalysed by 6-phosphofructokinase 1: 127087414, 127108395, 127091477, 127118023, 127119239, 127074954, 127084046, 127086243, 127138265.
- D-Fructose 1,6-bisphosphate => D-Fructose 6-phosphate. D-Fructose 1,6-bisphosphate + H2O <=> D-Fructose 6-phosphate + Orthophosphate (R00762, EC 3.1.3.11). Catalysed by fructose-1,6-bisphosphatase I: 127127225, 127101415, 127127564, 127085060.
- D-Fructose 6-phosphate <=> D-Fructose 1,6-bisphosphate. Diphosphate + D-Fructose 6-phosphate <=> Orthophosphate + D-Fructose 1,6-bisphosphate (R00764, EC 2.7.1.90). Catalysed by diphosphate-dependent phosphofructokinase: 127091285, 127077344, 127138333.
- D-Fructose 1,6-bisphosphate <=> D-Glyceraldehyde 3-phosphate. D-Fructose 1,6-bisphosphate <=> Glycerone phosphate + D-Glyceraldehyde 3-phosphate (R01068, EC 4.1.2.13). Catalysed by fructose-bisphosphate aldolase, class I: 127117545, 127118606, 127093118, 127095157, 127103537, 127103538.
- D-Glyceraldehyde 3-phosphate <=> Glycerone phosphate (R01015, EC 5.3.1.1). Catalysed by triosephosphate isomerase (TIM): 127087170, 127125762, 127099543, 127130694.
- beta-D-Fructose 2,6-bisphosphate => D-Fructose 6-phosphate. beta-D-Fructose 2,6-bisphosphate + H2O <=> D-Fructose 6-phosphate + Orthophosphate (R00763, EC 3.1.3.46). Catalysed by 6-phosphofructo-2-kinase / fructose-2,6-biphosphatase 3: 127118510, 127084532.
- D-Fructose 1-phosphate <=> Glycerone phosphate + D-Glyceraldehyde (R02568, EC 4.1.2.13). Catalysed by fructose-bisphosphate aldolase, class I: 127117545, 127118606, 127093118, 127095157, 127103537, 127103538.
- beta-D-Fructose 2,6-bisphosphate => beta-D-Fructose 6-phosphate. beta-D-Fructose 2,6-bisphosphate + H2O <=> beta-D-Fructose 6-phosphate + Orthophosphate (R02731, EC 3.1.3.46). Catalysed by 6-phosphofructo-2-kinase / fructose-2,6-biphosphatase 3: 127118510, 127084532.
- 1,4-beta-D-Mannan => D-Mannose. 1,4-beta-D-Mannan + (n-1) H2O <=> n D-Mannose (R01332, EC 3.2.1.78). Catalysed by mannan endo-1,4-beta-mannosidase: 127086892, 127092764, 127120212, 127093228, 127095559, 127120956, 127080307, 127127283, 127104410.
- ADP-mannose => D-Mannose 1-phosphate. ADP-mannose + H2O <=> AMP + D-Mannose 1-phosphate (R02677, EC 3.6.1.21). Catalysed by ADP-sugar diphosphatase: 127074132.
- alpha-D-Glucose <=> D-Fructose (R00878, EC 5.3.1.5). Catalysed by xylose isomerase: 127138522.

Modules complete in this genome
- Ascorbate biosynthesis, plants, fructose-6P => ascorbate (M00114)
- GDP-L-Fuc biosynthesis, GDP-Man => GDP-L-Fuc (M01016)
- GDP-Man biosynthesis, Man => GDP-Man (M01015)
- GDP-Man biosynthesis, Fru-6P => GDP-Man (M01000)
